EMBL GEMs Pectobacterium carotovorum subsp carotovorum PC1: Cofactor and Prosthetic Group Biosynthesis
Organism: Pectobacterium carotovorum subsp carotovorum PC1
185 reactions and 179 genes.
The model file names no subsystems; reactions are grouped by the subsystem or pathway that their identifiers have in BiGG, VMH, KEGG or MetaCyc, so a group may be only a fragment of its pathway.

1. 4-amino-4-deoxychorismate synthase (ADCS), EC 2.6.1.85
   Chorismate + L-Glutamine => 4-amino-4-deoxychorismate + L-Glutamate  (cytosol)
   Genes: WP_015840166.1 and WP_015841954.1

2. 4-aminobenzoate synthase (ADCL), EC 4.1.3.38
   4-amino-4-deoxychorismate => 4-Aminobenzoate + H+ + Pyruvate  (cytosol)
   Genes: WP_015840709.1 or WP_015840710.1

3. Dihydropteroate synthase (DHPS2), EC 2.5.1.15
   4-Aminobenzoate + 6-hydroxymethyl-dihydropterin pyrophosphate => Dihydropteroate + Diphosphate  (cytosol)
   Genes: WP_012773270.1

4. Dihydrofolate synthase (DHFS), EC 6.3.2.17
   ATP + Dihydropteroate + L-Glutamate => ADP + 7,8-Dihydrofolate + H+ + Phosphate  (cytosol)
   Genes: WP_015840989.1

5. Dihydrofolate reductase (DHFR), EC 1.5.1.3
   7,8-Dihydrofolate + H+ + NADPH <=> NADP+ + 5,6,7,8-Tetrahydrofolate  (cytosol)
   Genes: WP_015840494.1 or WP_015841772.1

6. 1-deoxy-D-xylulose 5-phosphate synthase (DXPS), EC 2.2.1.7
   Glyceraldehyde 3-phosphate + H+ + Pyruvate => CO2 + 1-deoxy-D-xylulose 5-phosphate  (cytosol)
   Genes: WP_012773712.1

7. 1-deoxy-D-xylulose reductoisomerase (DXPRIi), EC 1.1.1.267
   1-deoxy-D-xylulose 5-phosphate + H+ + NADPH => 2-C-methyl-D-erythritol 4-phosphate + NADP+  (cytosol)
   Genes: WP_012773633.1

8. 2-C-methyl-D-erythritol 4-phosphate cytidylyltransferase (MEPCT), EC 2.7.7.60
   2-C-methyl-D-erythritol 4-phosphate + CTP + H+ => 4-(cytidine 5'-diphospho)-2-C-methyl-D-erythritol + Diphosphate  (cytosol)
   Genes: WP_015841499.1

9. 4-(cytidine 5'-diphospho)-2-C-methyl-D-erythritol kinase (CDPMEK), EC 2.7.1.148
   4-(cytidine 5'-diphospho)-2-C-methyl-D-erythritol + ATP => 2-phospho-4-(cytidine 5'-diphospho)-2-C-methyl-D-erythritol + ADP + H+  (cytosol)
   Genes: WP_015840348.1

10. 2-C-methyl-D-erythritol 2,4-cyclodiphosphate synthase (MECDPS), EC 4.6.1.12
   2-phospho-4-(cytidine 5'-diphospho)-2-C-methyl-D-erythritol => 2-C-methyl-D-erythritol 2,4-cyclodiphosphate + CMP  (cytosol)
   Genes: WP_015841498.1

11. 2C-methyl-D-erythritol 2,4 cyclodiphosphate dehydratase (MECDPDH2)
   2-C-methyl-D-erythritol 2,4-cyclodiphosphate + NADH => 1-hydroxy-2-methyl-2-(E)-butenyl 4-diphosphate + H2O + NAD+  (cytosol)
   Genes: WP_015841191.1

12. 1-hydroxy-2-methyl-2-(E)-butenyl 4-diphosphate reductase (dmpp) (DMPPS), EC 1.17.1.2
   H+ + 1-hydroxy-2-methyl-2-(E)-butenyl 4-diphosphate + NADH => Dimethylallyl diphosphate + H2O + NAD+  (cytosol)
   Genes: WP_015839988.1 or WP_015841781.1

13. Dimethylallyltranstransferase (DMATT), EC 2.5.1.1
   Dimethylallyl diphosphate + Isopentenyl diphosphate => Geranyl diphosphate + Diphosphate  (cytosol)
   Genes: WP_012773713.1

14. Geranyltranstransferase (GRTT), EC 2.5.1.10
   Geranyl diphosphate + Isopentenyl diphosphate => Farnesyl diphosphate + Diphosphate  (cytosol)
   Genes: WP_012773713.1

15. Heme O synthase (HEMEOS), EC 2.5.1.-
   Farnesyl diphosphate + H2O + Protoheme => Heme O + Diphosphate  (cytosol)
   Genes: WP_005976015.1

16. Octaprenyl pyrophosphate synthase (OCTDPS), EC 2.5.1.90
   Farnesyl diphosphate + 5 Isopentenyl diphosphate => All-trans-Octaprenyl diphosphate + 5 Diphosphate  (cytosol)
   Genes: WP_012773262.1

17. 1,4-dihydroxy-2-naphthoate octaprenyltransferase (DHNAOT)
   1,4-Dihydroxy-2-naphthoate + All-trans-Octaprenyl diphosphate => 2-Demethylmenaquinone 8 + CO2 + H+ + Diphosphate  (cytosol)
   Genes: WP_012772903.1

18. S-adenosylmethione:2-demethylmenaquinone methyltransferase (AMMQT8_2)
   2-Demethylmenaquinone 8 + S-Adenosyl-L-methionine => S-Adenosyl-L-homocysteine + H+ + Menaquinone 8  (cytosol)
   Genes: rraA or WP_015840265.1 or WP_015842148.1

19. L-aspartate oxidase (ASPO4)
   L-Aspartate + Menaquinone 8 => H+ + Iminoaspartate + Menaquinol 8  (cytosol)
   Genes: WP_015841249.1

20. Quinolinate synthase (QULNS), EC 2.5.1.72
   Dihydroxyacetone phosphate + Iminoaspartate => 2 H2O + Phosphate + Quinolinate  (cytosol)
   Genes: WP_015839531.1

21. Nicotinate-nucleotide diphosphorylase (carboxylating) (NNDPR), EC 2.4.2.19
   2 H+ + 5-Phospho-alpha-D-ribose 1-diphosphate + Quinolinate => CO2 + Nicotinate D-ribonucleotide + Diphosphate  (cytosol)
   Genes: WP_015841709.1

22. 1,4-dihydroxy-2-naphthoate octaprenyltransferase (DHNAOT4), EC 2.5.1.74
   1,4-Dihydroxy-2-naphthoate + H+ + All-trans-Octaprenyl diphosphate => 2-Demethylmenaquinol 8 + CO2 + Diphosphate  (cytosol)
   Genes: WP_012772903.1

23. S-adenosylmethione:2-demthylmenaquinole methyltransferase (menaquinone 8) (AMMQLT8), EC 2.1.1.163
   2-Demethylmenaquinol 8 + S-Adenosyl-L-methionine => S-Adenosyl-L-homocysteine + H+ + Menaquinol 8  (cytosol)
   Genes: WP_015842148.1

24. Hydroxybenzoate octaprenyltransferase (HBZOPT), EC 2.5.1.39
   4-Hydroxybenzoate + All-trans-Octaprenyl diphosphate => 3-Octaprenyl-4-hydroxybenzoate + Diphosphate  (cytosol)
   Genes: WP_012773219.1

25. Octaprenyl-hydroxybenzoate decarboxylase (OPHBDC), EC 4.1.1.98
   3-Octaprenyl-4-hydroxybenzoate + H+ => 2-Octaprenylphenol + CO2  (cytosol)
   Genes: WP_015840984.1 or WP_015842139.1 or (WP_015840984.1 and WP_015842139.1)

26. 2-Octaprenylphenol hydroxylase (OPHHX)
   2-Octaprenylphenol + 0.5 O2 => 2-Octaprenyl-6-hydroxyphenol  (cytosol)
   Genes: WP_015842146.1

27. Undecaprenyl diphosphate synthase (UDCPDPS), EC 2.5.1, 2.5.1.31, 2.5.1.
   Farnesyl diphosphate + 8 Isopentenyl diphosphate => 8 Diphosphate + Undecaprenyl diphosphate  (cytosol)
   Genes: WP_012773634.1

28. Isopentenyl-diphosphate D-isomerase (IPDDI), EC 5.3.3.2
   Isopentenyl diphosphate <=> Dimethylallyl diphosphate  (cytosol)
   Genes: WP_015839816.1 or WP_015840974.1

29. 1-hydroxy-2-methyl-2-(E)-butenyl 4-diphosphate reductase (ipdp) (IPDPS), EC 1.17.1.2
   H+ + 1-hydroxy-2-methyl-2-(E)-butenyl 4-diphosphate + NADH => H2O + Isopentenyl diphosphate + NAD+  (cytosol)
   Genes: WP_015839988.1 or WP_015841781.1

30. 2C-methyl-D-erythritol 2,4 cyclodiphosphate dehydratase (MECDPDH5)
   2-C-methyl-D-erythritol 2,4-cyclodiphosphate + 2 Flavodoxin reduced + H+ => 2 Flavodoxin semi oxidized + 1-hydroxy-2-methyl-2-(E)-butenyl 4-diphosphate + H2O  (cytosol)
   Genes: (WP_012773344.1 and WP_015841191.1) or (WP_015839487.1 and WP_015841191.1)

31. Pyridoxine 5'-phosphate synthase (PDX5PS)
   1-deoxy-D-xylulose 5-phosphate + NAD+ + O-Phospho-4-hydroxy-L-threonine => CO2 + H+ + 2 H2O + NADH + Pyridoxine 5'-phosphate + Phosphate  (cytosol)
   Genes: WP_012773448.1 or (WP_015841241.1 and WP_015841765.1)

32. Pyridoxine 5'-phosphate oxidase (PDX5POi), EC 1.4.3.5
   O2 + Pyridoxine 5'-phosphate => Hydrogen peroxide + Pyridoxal 5'-phosphate  (cytosol)
   Genes: WP_015840591.1 or WP_015841853.1

33. D-alanine transaminase (ALATA_D2)
   D-Alanine + Pyridoxal 5'-phosphate => Pyridoxamine 5'-phosphate + Pyruvate  (cytosol)
   Genes: WP_010280106.1

34. Pyridoxamine 5'-phosphate oxidase (PYAM5PO), EC 1.4.3.5
   H2O + O2 + Pyridoxamine 5'-phosphate => Hydrogen peroxide + Ammonium + Pyridoxal 5'-phosphate  (cytosol)
   Genes: WP_015840591.1 or WP_015841853.1

35. Alanine transaminase (ALATA_L2)
   L-Alanine + Pyridoxal 5'-phosphate => Pyridoxamine 5'-phosphate + Pyruvate  (cytosol)
   Genes: WP_010280106.1

36. Pyridoxal 5-phosphate phosphatase (PYDXPP), EC 3.1.3.74
   H2O + Pyridoxal 5'-phosphate => Phosphate + Pyridoxal  (cytosol)
   Genes: WP_012772759.1 or WP_015839553.1 or WP_015842044.1 or WP_015842056.1

37. Pyridoxal kinase (PYDXK), EC 2.7.1.35
   ATP + Pyridoxal => ADP + H+ + Pyridoxal 5'-phosphate  (cytosol)
   Genes: WP_015840589.1

38. Pyridoxine 5-phosphate phosphatase (PDXPP), EC 3.1.3.74
   H2O + Pyridoxine 5'-phosphate => Phosphate + Pyridoxine  (cytosol)
   Genes: WP_015839553.1

39. Pyridoxine kinase (PYDXNK), EC 2.7.1.35
   ATP + Pyridoxine => ADP + H+ + Pyridoxine 5'-phosphate  (cytosol)
   Genes: WP_015840589.1

40. Thiazole phosphate synthesis (THZPSN)
   ATP + L-Cysteine + 1-deoxy-D-xylulose 5-phosphate + L-Tyrosine => 4-Methyl-5-(2-phosphoethyl)-thiazole + L-Alanine + AMP + CO2 + H+ + H2O + Diphosphate + 4-Hydroxy-benzyl alcohol  (cytosol)
   Genes: WP_012773710.1 or (WP_012772941.1 and WP_012772942.1 and WP_012772943.1 and WP_012773715.1 and WP_015839334.1) or (WP_010285513.1 and WP_012772941.1 and WP_012772942.1 and WP_012773613.1 and WP_012773715.1 and WP_015841205.1)

41. Thiamine-phosphate diphosphorylase (TMPPP), EC 2.5.1.3
   2-Methyl-4-amino-5-hydroxymethylpyrimidine diphosphate + 4-Methyl-5-(2-phosphoethyl)-thiazole + H+ => Diphosphate + Thiamin monophosphate  (cytosol)
   Genes: WP_012772944.1

42. Thiamine-phosphate kinase (TMPK), EC 2.7.4.16
   ATP + Thiamin monophosphate => ADP + Thiamine diphosphate  (cytosol)
   Genes: WP_012773710.1 or WP_012773715.1

43. 2-oxoglutarate decarboxylase (OXGDC2), EC 4.1.1.71
   2-Oxoglutarate + H+ + Thiamine diphosphate => CO2 + Succinate semialdehyde-thiamin diphosphate anion  (cytosol)
   Genes: WP_015839399.1

44. 2-succinyl-6-hydroxy-2,4-cyclohexadiene 1-carboxylate synthase (SHCHCS2)
   Isochorismate + Succinate semialdehyde-thiamin diphosphate anion => 2-Succinyl-6-hydroxy-2,4-cyclohexadiene-1-carboxylate + Pyruvate + Thiamine diphosphate  (cytosol)
   Genes: WP_015839399.1

45. O-succinylbenzoate-CoA synthase (SUCBZS), EC 4.2.1.113
   2-Succinyl-6-hydroxy-2,4-cyclohexadiene-1-carboxylate => H2O + O-Succinylbenzoate  (cytosol)
   Genes: WP_015839402.1 or WP_015840446.1

46. O-succinylbenzoate-CoA ligase (SUCBZL), EC 6.2.1.26
   ATP + CoA + O-Succinylbenzoate => AMP + Diphosphate + O-Succinylbenzoyl-CoA  (cytosol)
   Genes: WP_015839403.1

47. 1,4-dihydroxy-2-napthoyl-CoA synthase (DHNCOAS)
   H+ + O-Succinylbenzoyl-CoA => 1,4-dihydroxy-2-napthoyl-CoA + H2O  (cytosol)
   Genes: WP_015839401.1

48. 1,4-dihydroxy-2-napthoyl-CoA thioesterase (DHNCOAT)
   1,4-dihydroxy-2-napthoyl-CoA + H2O => CoA + 1,4-Dihydroxy-2-naphthoate + H+  (cytosol)
   Genes: WP_015839524.1

49. Naphthoate synthase (NPHS), EC 4.1.3.36
   O-Succinylbenzoyl-CoA => CoA + 1,4-Dihydroxy-2-naphthoate  (cytosol)
   Genes: WP_015839401.1 or WP_015839735.1

50. Thiamin pyrophosphatase (TDP), EC 3.6.1.15
   H2O + Thiamine diphosphate => H+ + Phosphate + Thiamin monophosphate  (cytosol)
   Genes: WP_015840113.1

51. Thiazole phosphate synthesis (THZPSN3)
   ATP + Dehydroglycine + 1-deoxy-D-xylulose 5-phosphate + H+ + IscS with bound sulfur + NADPH => 4-Methyl-5-(2-phosphoethyl)-thiazole + AMP + CO2 + 2 H2O + IscS sulfur acceptor protein + NADP+ + Diphosphate  (cytosol)
   Genes: WP_010285513.1 and WP_012772941.1 and WP_012773613.1 and WP_012773715.1 and WP_015841205.1

52. ISC Cysteine desulfuration (ICYSDS)
   L-Cysteine + IscS sulfur acceptor protein => L-Alanine + IscS with bound sulfur  (cytosol)
   Genes: WP_015841205.1

53. ISC [2Fe-2S] regeneration (I2FE2SR)
   [2Fe-1S] desulfurated iron-sulfur cluster + IscS with bound sulfur + IscU scaffold protein => 4 H+ + IscS sulfur acceptor protein + IscU with bound [2Fe-2S] cluster  (cytosol)
   Genes: iscU and WP_015841205.1

54. ISC [2Fe-2S] Synthesis II (I2FE2SS2)
   FADH2 + 2 Fe2+ + 2 IscS with bound sulfur + IscU with bound [2Fe-2S] cluster => FAD + 6 H+ + 2 IscS sulfur acceptor protein + IscU with two bound [2Fe-2S] clusters  (cytosol)
   Genes: iscU and WP_015841205.1 and WP_015842072.1

55. ISC [4Fe-4S] Reduction (I4FE4SR)
   FADH2 + 2 H+ + IscU with two bound [2Fe-2S] clusters => FAD + IscU with bound [4Fe-4S] cluster  (cytosol)
   Genes: iscU

56. ISC [4Fe-4S] Transfer (I4FE4ST)
   4 H+ + IscU with bound [4Fe-4S] cluster => [4Fe-4S] iron-sulfur cluster + IscU scaffold protein  (cytosol)
   Genes: iscU and WP_015841204.1

57. Iron-sulfur cluster damage (peroxide, spontaneous) (FESD1s)
   2 [4Fe-4S] iron-sulfur cluster + 2 H+ + Hydrogen peroxide => 2 [3Fe-4S] damaged iron-sulfur cluster + 2 Fe3+ + 2 H2O  (cytosol)
   Genes: none (spontaneous)

58. Iron-sulfur cluster repair (FESR)
   [3Fe-4S] damaged iron-sulfur cluster + Fe2+ => [4Fe-4S] iron-sulfur cluster  (cytosol)
   Genes: WP_015841572.1

59. Iron-sulfur cluster damage (nitrous oxide, spontaneous) (FESD2s)
   2 [4Fe-4S] iron-sulfur cluster + 2 H+ + 2 Nitric oxide => 2 [3Fe-4S] damaged iron-sulfur cluster + 2 Fe3+ + H2O + Nitrous oxide  (cytosol)
   Genes: none (spontaneous)

60. Fe(III) reduction (FE3Ri)
   FADH2 + 2 Fe3+ => FAD + 2 Fe2+ + 2 H+  (cytosol)
   Genes: WP_015842138.1

61. Ferrochelatase (FCLT), EC 4.99.1.1
   Fe2+ + Protoporphyrin => 2 H+ + Protoheme  (cytosol)
   Genes: WP_015839372.1

62. SUF [2Fe-2S] Synthesis II (S2FE2SS2)
   ATP + FADH2 + 2 Fe2+ + H2O + SufBCD with bound [2Fe-2S] cluster + 2 SufSE with bound sulfur => ADP + FAD + 7 H+ + Phosphate + SufBCD with two bound [2Fe-2S] clusters + 2 SufSE sulfur acceptor complex  (cytosol)
   Genes: WP_010276389.1 and WP_015840657.1 and WP_015840658.1 and WP_015840659.1 and WP_015840660.1 and WP_015842072.1

63. SUF [4Fe-4S] Reduction (S4FE4SR)
   FADH2 + 2 H+ + SufBCD with two bound [2Fe-2S] clusters => FAD + SufBCD with bound [4Fe-4S] cluster  (cytosol)
   Genes: WP_010276389.1 and WP_015840659.1 and WP_015840660.1

64. SUF [4Fe-4S] Transfer (S4FE4ST)
   4 H+ + SufBCD with bound [4Fe-4S] cluster => [4Fe-4S] iron-sulfur cluster + SufBCD scaffold complex  (cytosol)
   Genes: WP_010276389.1 and WP_015840659.1 and WP_015840660.1 and WP_015840661.1

65. Lipoate synthase (LIPOS)
   [4Fe-4S] iron-sulfur cluster + 2 S-Adenosyl-L-methionine + H+ + NAD+ + Octanoate (protein bound) => [2Fe-2S] iron-sulfur cluster + 2 5'-Deoxyadenosine + 2 Fe2+ + Lipoate (protein bound) + 2 L-Methionine + NADH  (cytosol)
   Genes: WP_015839461.1

66. Biotin synthase (BTS5)
   [2Fe-2S] iron-sulfur cluster + S-Adenosyl-L-methionine + Dethiobiotin => [2Fe-1S] desulfurated iron-sulfur cluster + Biotin + 5'-Deoxyadenosine + H+ + L-Methionine  (cytosol)
   Genes: WP_015839774.1

67. SUF [2Fe-2S] regeneration (S2FE2SR)
   [2Fe-1S] desulfurated iron-sulfur cluster + ATP + H2O + SufBCD scaffold complex + SufSE with bound sulfur => ADP + 5 H+ + Phosphate + SufBCD with bound [2Fe-2S] cluster + SufSE sulfur acceptor complex  (cytosol)
   Genes: WP_010276389.1 and WP_015840657.1 and WP_015840658.1 and WP_015840659.1 and WP_015840660.1

68. SUF [2Fe-2S] Transfer (S2FE2ST)
   4 H+ + SufBCD with bound [2Fe-2S] cluster => [2Fe-2S] iron-sulfur cluster + SufBCD scaffold complex  (cytosol)
   Genes: WP_010276389.1 and WP_015840659.1 and WP_015840660.1 and WP_015840661.1

69. SUF Cysteine desulfuration (SCYSDS)
   L-Cysteine + SufSE sulfur acceptor complex => L-Alanine + SufSE with bound sulfur  (cytosol)
   Genes: WP_015840657.1 and WP_015840658.1

70. Biotin synthase (BTS3r), EC 2.8.1.6
   Dethiobiotin + 2 Sulfur <=> Biotin + Hydrogen sulfide  (cytosol)

71. 5'-deoxyadenosine nuclosidase (5DOAN)
   5'-Deoxyadenosine + H2O => 5'-deoxyribose + Adenine  (cytosol)
   Genes: WP_015841267.1

72. Sirohydrochlorin ferrochelatase (SHCHF), EC 4.99.1.4
   Fe2+ + Sirohydrochlorin => 3 H+ + Siroheme  (cytosol)
   Genes: WP_015841508.1 or WP_015841970.1

73. ISC [2Fe-2S] Transfer (I2FE2ST)
   4 H+ + IscU with bound [2Fe-2S] cluster => [2Fe-2S] iron-sulfur cluster + IscU scaffold protein  (cytosol)
   Genes: iscU and WP_015841204.1

74. MoaD sulfuration (nadh, assumed) (MOADSUx)
   IscS with bound sulfur + MoaD Protein with bound AMP + NADH => AMP + IscS sulfur acceptor protein + MoaD Protein with thiocarboxylate + NAD+  (cytosol)
   Genes: moaD and WP_015841205.1

75. Molybdopterin synthase (MPTS)
   Cyclic pyranopterin monophosphate + Cu2+ + 2 MoaD Protein with thiocarboxylate => 5 H+ + 2 MoaD Protein with carboxylate + Molybdopterin  (cytosol)
   Genes: moaD and WP_015839784.1

76. Molybdopterin synthase sulfurylase (MPTSS)
   ATP + H+ + MoaD Protein with carboxylate => MoaD Protein with bound AMP + Diphosphate  (cytosol)
   Genes: WP_015839758.1

77. Molybdopterin adenylyltransferase (MPTAT), EC 2.7.7.75
   ATP + H+ + Molybdopterin => Adenylated molybdopterin + Diphosphate  (cytosol)
   Genes: WP_015839782.1 or WP_015841792.1

78. Bis-molybdenum cofactor synthase (BMOCOS)
   Molybdenum cofactor + Adenylated molybdopterin => AMP + Bis-molybdenum cofactor + Cu2+  (cytosol)
   Genes: WP_015839759.1

79. Bis-molybdopterin guanine dinucleotide synthase (single GDP) (BMOGDS1)
   Bis-molybdenum cofactor + GTP + H+ => Bis-molybdopterin mono-guanine dinucleotide + Diphosphate  (cytosol)
   Genes: WP_015842310.1 or (WP_015842310.1 and WP_015842311.1)

80. Bis-molybdopterin guanine dinucleotide synthase (BMOGDS2)
   Bis-molybdopterin mono-guanine dinucleotide + GTP + H+ => Bis-molybdopterin guanine dinucleotide + Diphosphate  (cytosol)
   Genes: WP_015842310.1 or (WP_015842310.1 and WP_015842311.1)

81. Molybdenum cofactor synthase (MOCOS)
   2 H+ + Molybdate + Adenylated molybdopterin => AMP + Cu2+ + H2O + Molybdenum cofactor  (cytosol)
   Genes: WP_015839759.1

82. Gamma-glutamylcysteine synthetase (GLUCYS), EC 6.3.2.2
   ATP + L-Cysteine + L-Glutamate => ADP + Gamma-L-Glutamyl-L-cysteine + H+ + Phosphate  (cytosol)
   Genes: WP_015841367.1

83. Glutathione synthetase (GTHS), EC 6.3.2.3
   ATP + Gamma-L-Glutamyl-L-cysteine + Glycine => ADP + Reduced glutathione + H+ + Phosphate  (cytosol)
   Genes: gshB

84. Formaldehyde glutathione ligase (spontaneous) (FALGTHLs), EC 4.4.1.22
   Formaldehyde + Reduced glutathione <=> Hydroxymethylglutathione  (cytosol)
   Genes: none (spontaneous)

85. Formaldehyde dehydrogenase (FALDH2), EC 1.1.1, 1.1.1.284
   Hydroxymethylglutathione + NAD+ <=> S-Formylglutathione + H+ + NADH  (cytosol)
   Genes: WP_015839927.1

86. S-Formylglutathione hydralase (SFGTHi), EC 3.1.2.12
   S-Formylglutathione + H2O => Formate + Reduced glutathione + H+  (cytosol)
   Genes: WP_015839926.1

87. Glutathione oxidoreductase (GTHOr), EC 1.8.1.7
   Oxidized glutathione + H+ + NADPH <=> 2 Reduced glutathione + NADP+  (cytosol)
   Genes: WP_015842270.1

88. Glutamyl-tRNA synthetase (GLUTRS), EC 6.1.1.24
   ATP + L-Glutamate + TRNA (Glu) => AMP + L-Glutamyl-tRNA(Glu) + Diphosphate  (cytosol)
   Genes: WP_015841255.1 or WP_015841283.1

89. Glutamyl-tRNA reductase (GLUTRR), EC 1.2.1.70
   L-Glutamyl-tRNA(Glu) + H+ + NADPH => L-Glutamate 1-semialdehyde + NADP+ + TRNA (Glu)  (cytosol)
   Genes: WP_015840346.1

90. Glutamate-1-semialdehyde aminotransferase (G1SAT), EC 5.4.3.8
   L-Glutamate 1-semialdehyde <=> 5-Amino-4-oxopentanoate  (cytosol)
   Genes: WP_015841272.1

91. Porphobilinogen synthase (PPBNGS), EC 4.2.1.24
   2 5-Amino-4-oxopentanoate => H+ + 2 H2O + Porphobilinogen  (cytosol)
   Genes: WP_015842141.1

92. Hydroxymethylbilane synthase (HMBS), EC 4.3.1.8
   H2O + 4 Porphobilinogen => Hydroxymethylbilane + 4 Ammonium  (cytosol)
   Genes: WP_015842075.1

93. Uroporphyrinogen-III synthase (UPP3S), EC 4.2.1.75
   Hydroxymethylbilane => H2O + Uroporphyrinogen III  (cytosol)
   Genes: WP_015842076.1

94. Uroporphyrinogen methyltransferase (UPP3MT), EC 2.1.1.107
   2 S-Adenosyl-L-methionine + Uroporphyrinogen III => 2 S-Adenosyl-L-homocysteine + Dihydrosirohydrochlorin + H+  (cytosol)
   Genes: WP_015841508.1 or WP_015841970.1 or WP_015842077.1

95. Sirohydrochlorin dehydrogenase (NAD) (SHCHD2), EC 1.3.1.76
   Dihydrosirohydrochlorin + NAD+ => H+ + NADH + Sirohydrochlorin  (cytosol)
   Genes: WP_015841508.1 or WP_015841970.1

96. Uroporphyrinogen decarboxylase (uroporphyrinogen III) (UPPDC1), EC 4.1.1.37
   4 H+ + Uroporphyrinogen III => 4 CO2 + Coproporphyrinogen III  (cytosol)
   Genes: WP_012772948.1

97. Coproporphyrinogen oxidase (O2 required) (CPPPGO), EC 1.3.3.3
   Coproporphyrinogen III + 2 H+ + O2 => 2 CO2 + 2 H2O + Protoporphyrinogen IX  (cytosol)
   Genes: WP_012773454.1 or WP_015840947.1

98. Protoporphyrinogen oxidase (aerobic) (PPPGO), EC 1.3.3.4
   1.5 O2 + Protoporphyrinogen IX => 3 H2O + Protoporphyrin  (cytosol)
   Genes: WP_015840344.1 or WP_015842132.1

99. Protoporphyrinogen oxidase (anaerobic) (PPPGO3), EC 1.3.3.4
   3 Fumarate + Protoporphyrinogen IX => Protoporphyrin + 3 Succinate  (cytosol)
   Genes: WP_015842132.1

100. Oxygen Independent coproporphyrinogen-III oxidase (CPPPGO2), EC 1.3.99.22
   2 S-Adenosyl-L-methionine + Coproporphyrinogen III => 2 CO2 + 2 5'-Deoxyadenosine + 2 L-Methionine + Protoporphyrinogen IX  (cytosol)
   Genes: WP_015841594.1 or WP_015842304.1

101. O-Phospho-4-hydroxy-L-threonine:2-oxoglutarate aminotransferase (OHPBAT), EC 2.6.1.52
   L-Glutamate + 2-Oxo-3-hydroxy-4-phosphobutanoate <=> 2-Oxoglutarate + O-Phospho-4-hydroxy-L-threonine  (cytosol)
   Genes: WP_015839985.1

102. 2-succinyl-5-enolpyruvyl-6-hydroxy-3-cyclohexene-1-carboxylate synthase (SEPHCHCS), EC 2.2.1.9
   2-Oxoglutarate + H+ + Isochorismate => 2-succinyl-5-enolpyruvyl-6-hydroxy-3-cyclohexene-1-carboxylate + CO2  (cytosol)
   Genes: WP_015839399.1

103. 2-succinyl-6-hydroxy-2,4-cyclohexadiene 1-carboxylate synthase (SHCHCS3), EC 4.2.99.20
   2-succinyl-5-enolpyruvyl-6-hydroxy-3-cyclohexene-1-carboxylate => 2-Succinyl-6-hydroxy-2,4-cyclohexadiene-1-carboxylate + Pyruvate  (cytosol)

104. 4-Hydroxy-L-threonine synthase (4HTHRS), EC 4.2.3.1
   H2O + O-Phospho-4-hydroxy-L-threonine => 4-Hydroxy-L-threonine + Phosphate  (cytosol)
   Genes: WP_015841796.1

105. 4-Hydroxy-L-threonine kinase (4HTHRK), EC 2.7.1
   4-Hydroxy-L-threonine + ATP => ADP + H+ + O-Phospho-4-hydroxy-L-threonine  (cytosol)
   Genes: WP_015841797.1

106. 4-amino-2-methyl-5-phosphomethylpyrimidine synthetase (AMPMS)
   5-amino-1-(5-phospho-D-ribosyl)imidazole + H2O => 4-Amino-2-methyl-5-phosphomethylpyrimidine + 2 Formate + 4 H+  (cytosol)
   Genes: WP_012772945.1

107. Phosphomethylpyrimidine kinase (PMPK), EC 2.7.4.7
   4-Amino-2-methyl-5-phosphomethylpyrimidine + ATP => 2-Methyl-4-amino-5-hydroxymethylpyrimidine diphosphate + ADP  (cytosol)
   Genes: WP_015841157.1

108. 2-Methyl-4-amino-5-hydroxymethylpyrimidine diphosphatase (2MAHMP)
   2-Methyl-4-amino-5-hydroxymethylpyrimidine diphosphate + H2O => 4-Amino-2-methyl-5-phosphomethylpyrimidine + H+ + Phosphate  (cytosol)
   Genes: WP_012772759.1 or WP_015840113.1 or WP_015842044.1

109. 4-amino-2-methyl-5-phosphomethylpyrimidine synthetase (AMPMS2)
   5-amino-1-(5-phospho-D-ribosyl)imidazole + H2O + NAD+ => 4-Amino-2-methyl-5-phosphomethylpyrimidine + 2 Formate + 3 H+ + NADH  (cytosol)
   Genes: WP_012772945.1

110. Aspartate 1-decarboxylase (ASP1DC), EC 4.1.1.15
   L-Aspartate + H+ => Beta-Alanine + CO2  (cytosol)
   Genes: WP_015841288.1 or WP_043881763.1

111. Pantothenate synthase (PANTS), EC 6.3.2.1
   Beta-Alanine + ATP + (R)-Pantoate => AMP + H+ + (R)-Pantothenate + Diphosphate  (cytosol)
   Genes: WP_015841287.1

112. Pantothenate kinase (PNTK), EC 2.7.1.33
   ATP + (R)-Pantothenate => D-4'-Phosphopantothenate + ADP + H+  (cytosol)
   Genes: WP_012772929.1

113. Phosphopantothenate-cysteine ligase (PPNCL2), EC 6.3.2.5
   D-4'-Phosphopantothenate + CTP + L-Cysteine => N-((R)-4-Phosphopantothenoyl)-L-cysteine + CMP + H+ + Diphosphate  (cytosol)
   Genes: WP_043882003.1

114. Phosphopantothenoylcysteine decarboxylase (PPCDC), EC 4.1.1.36
   N-((R)-4-Phosphopantothenoyl)-L-cysteine + H+ => CO2 + Pantetheine 4'-phosphate  (cytosol)
   Genes: WP_043882003.1

115. Pantetheine-phosphate adenylyltransferase (PTPATi), EC 2.7.7.3
   ATP + H+ + Pantetheine 4'-phosphate => Dephospho-CoA + Diphosphate  (cytosol)
   Genes: WP_015842186.1

116. Dephospho-CoA kinase (DPCOAK), EC 2.7.1.24
   ATP + Dephospho-CoA => ADP + CoA + H+  (cytosol)
   Genes: WP_015841714.1 or WP_015842217.1

117. L-aspartate oxidase (ASPO3)
   L-Aspartate + Ubiquinone-8 => H+ + Iminoaspartate + Ubiquinol-8  (cytosol)
   Genes: WP_015841249.1

118. L-aspartate oxidase (ASPO5), EC 1.5.99
   L-Aspartate + Fumarate => H+ + Iminoaspartate + Succinate  (cytosol)
   Genes: WP_015841249.1

119. L-aspartate oxidase (ASPO6), EC 1.4.3.16
   L-Aspartate + O2 => H+ + Hydrogen peroxide + Iminoaspartate  (cytosol)
   Genes: WP_015841249.1

120. Biotin synthase (ala-L producing) (BTS2)
   L-Cysteine + Dethiobiotin => L-Alanine + Biotin + 2 H+  (cytosol)
   Genes: WP_015839774.1

121. Biotin synthase (BTS4), EC 2.8.1.6
   S-Adenosyl-L-methionine + Dethiobiotin + Sulfur => Biotin + 5'-Deoxyadenosine + H+ + L-Methionine  (cytosol)
   Genes: WP_015839774.1

122. Cobinamide adenyltransferase (CBIAT), EC 2.5.1.17
   ATP + Cobinamide + H+ <=> Adenosyl cobinamide + Inorganic triphosphate  (cytosol)
   Genes: WP_015840245.1

123. Cob(I)alamin adenosyltransferase (CBLAT), EC 2.5.1.17
   ATP + Cob(I)alamin + H+ <=> Adenosylcobalamin + Inorganic triphosphate  (cytosol)
   Genes: WP_015840245.1

124. Cobinamide adenyltransferase (CBIAT_DELETE)
   ATP + Cobinamide + H2O => Adenosyl cobinamide + Phosphate + Diphosphate  (cytosol)
   Genes: WP_015840245.1

125. Cob(I)alamin adenosyltransferase (CBLAT_DELETE), EC 2.5.1.17
   ATP + Cob(I)alamin + H2O => Adenosylcobalamin + Phosphate + Diphosphate  (cytosol)
   Genes: WP_015840245.1

126. Chorismate pyruvate lyase (CHRPL), EC 4.1.3.40
   Chorismate => 4-Hydroxybenzoate + Pyruvate  (cytosol)
   Genes: WP_012773218.1

127. Cyclic pyranopterin monophosphate synthase (CPMPS), EC 4.1.99.18
   GTP + H2O => Cyclic pyranopterin monophosphate + Diphosphate  (cytosol)
   Genes: WP_043881742.1 and WP_071820992.1

128. 3,4-Dihydroxy-2-butanone-4-phosphate synthase (DB4PS), EC 4.1.99.12
   D-Ribulose 5-phosphate => 3,4-dihydroxy-2-butanone 4-phosphate + Formate + H+  (cytosol)
   Genes: WP_012773476.1

129. Riboflavin synthase (RBFSa), EC 2.5.1.78
   4-(1-D-Ribitylamino)-5-aminouracil + 3,4-dihydroxy-2-butanone 4-phosphate => 6,7-Dimethyl-8-(1-D-ribityl)lumazine + 2 H2O + Phosphate  (cytosol)
   Genes: WP_015840603.1

130. Riboflavin synthase (RBFSb), EC 2.5.1.9
   2 6,7-Dimethyl-8-(1-D-ribityl)lumazine => 4-(1-D-Ribitylamino)-5-aminouracil + Riboflavin  (cytosol)
   Genes: WP_012773708.1

131. Flavin reductase (FLVR), EC 1.5.1.41
   H+ + NADPH + Riboflavin => NADP+ + Reduced riboflavin  (cytosol)
   Genes: WP_015842138.1 or (WP_015841510.1 and WP_015841511.1)

132. Flavin reductase (NAD) (FLVRx), EC 1.5.1.41
   H+ + NADH + Riboflavin => NAD+ + Reduced riboflavin  (cytosol)
   Genes: WP_015842138.1

133. Riboflavin kinase (RBFK), EC 2.7.1.26
   ATP + Riboflavin => ADP + FMN + H+  (cytosol)
   Genes: WP_015841785.1

134. FMN adenylyltransferase (FMNAT), EC 2.7.7.2
   ATP + FMN + H+ => FAD + Diphosphate  (cytosol)
   Genes: WP_015841785.1

135. FMN reductase (FMNRx), EC 1.5.1.42
   FMN + H+ + NADH => Reduced FMN + NAD+  (cytosol)
   Genes: WP_012773244.1 or WP_015842138.1

136. FMN reductase (FMNRx2), EC 1.5.1.39
   FMN + H+ + NADPH => Reduced FMN + NADP+  (cytosol)
   Genes: WP_015842138.1 or (WP_015841510.1 and WP_015841511.1)

137. 2 3 dihydroxybenzoylserine hydrolase (DHBSH_1)
   2,3-dihydroxybenzoylserine + H2O => 2,3-Dihydroxybenzoate + H+ + L-Serine  (cytosol)

138. 2,3-dihydro-2,3-dihydroxybenzoate dehydrogenase (DHBD), EC 1.3.1.28
   2,3-Dihydro-2,3-dihydroxybenzoate + NAD+ <=> 2,3-Dihydroxybenzoate + H+ + NADH  (cytosol)
   Genes: WP_043881705.1

139. 2,3-dihydroxybenzoate adenylate synthase (DHBS), EC 2.7.7.58
   2,3-Dihydroxybenzoate + ATP + H+ => (2,3-Dihydroxybenzoyl)adenylate + Diphosphate  (cytosol)
   Genes: WP_012773173.1

140. Enterochelin synthase (ENTCS)
   3 (2,3-Dihydroxybenzoyl)adenylate + 3 L-seryl-AMP => 6 AMP + Enterochelin + 9 H+  (cytosol)
   Genes: WP_012773169.1

141. Enterochelin synthase (ENTCS_1)
   3 (2,3-Dihydroxybenzoyl)adenylate + 3 L-seryl-AMP => 6 AMP + Enterochelin + 6 H+  (cytosol)
   Genes: WP_012773169.1

142. 2,3-dihydroxybenzoate adenylate synthase (DHBSr), EC 2.7.7.58
   2,3-Dihydroxybenzoate + ATP => (2,3-Dihydroxybenzoyl)adenylate + Diphosphate  (cytosol)
   Genes: WP_012773173.1

143. (L-seryl)adenylate synthase (SERASr)
   ATP + H+ + L-Serine <=> Diphosphate + L-seryl-AMP  (cytosol)
   Genes: WP_012773175.1

144. 1-Deoxy-D-xylulose kinase (DXYLK), EC 2.7.1
   ATP + 1-deoxy-D-xylulose => ADP + 1-deoxy-D-xylulose 5-phosphate + H+  (cytosol)
   Genes: WP_015842242.1

145. Erythrose 4-phosphate dehydrogenase (E4PD), EC 1.2.1.72
   D-Erythrose 4-phosphate + H2O + NAD+ <=> 4-Phospho-D-erythronate + 2 H+ + NADH  (cytosol)
   Genes: WP_015840199.1 or WP_015841831.1

146. Erythronate 4-phosphate (4per) dehydrogenase (PERD), EC 1.1.1.290
   4-Phospho-D-erythronate + NAD+ <=> H+ + NADH + 2-Oxo-3-hydroxy-4-phosphobutanoate  (cytosol)
   Genes: WP_015840994.1

147. FAD reductase (FADRx), EC 1.5.1.45
   FAD + H+ + NADH => FADH2 + NAD+  (cytosol)
   Genes: WP_015841158.1 or WP_015842138.1

148. FAD reductase (FADRx2), EC 1.5.1.45
   FAD + H+ + NADPH => FADH2 + NADP+  (cytosol)
   Genes: WP_015841510.1 and WP_015841511.1

149. GDP diphosphokinase (GDPDPK), EC 2.7.6.5
   ATP + GDP => AMP + H+ + Guanosine 3',5'-bis(diphosphate)  (cytosol)
   Genes: WP_015841535.1 or WP_015842293.1

150. Guanosine-3',5'-bis(diphosphate) 3'-diphosphatase (PPGPPDP), EC 3.1.7.2
   H2O + Guanosine 3',5'-bis(diphosphate) => GDP + Diphosphate  (cytosol)
   Genes: WP_015842293.1

151. Glutathione hydralase (periplasmic) (GTHRDHpp), EC 3.4.19, 3.4.19.13
   Reduced glutathione + H2O => Cys-Gly + L-Glutamate  (periplasm)
   Genes: WP_012772805.1

152. GTP cyclohydrolase I (GTPCI), EC 3.5.4.16
   GTP + H2O => 2-Amino-4-hydroxy-6-(erythro-1,2,3-trihydroxypropyl)dihydropteridine triphosphate + Formate + H+  (cytosol)
   Genes: WP_005967317.1

153. Dihydroneopterin triphosphate pyrophosphatase (DNTPPA), EC 3.6.1.67
   2-Amino-4-hydroxy-6-(erythro-1,2,3-trihydroxypropyl)dihydropteridine triphosphate + H2O => Dihydroneopterin monophosphate + H+ + Diphosphate  (cytosol)
   Genes: nudB or WP_012773594.1 or WP_015841717.1 or WP_015842059.1

154. Dihydroneopterin monophosphate dephosphorylase (DNMPPA), EC 3.6.1.-
   Dihydroneopterin monophosphate + H2O => Dihydroneopterin + Phosphate  (cytosol)
   Genes: WP_012773594.1 or WP_015842059.1

155. Dihydroneopterin aldolase reversible (DHNPA2r), EC 4.1.2.25
   Dihydroneopterin <=> 6-hydroxymethyl dihydropterin + Glycolaldehyde  (cytosol)
   Genes: WP_015841556.1

156. 6-hydroxymethyl-dihydropterin pyrophosphokinase (HPPK2), EC 2.7.6.3
   6-hydroxymethyl dihydropterin + ATP => 6-hydroxymethyl-dihydropterin pyrophosphate + AMP + H+  (cytosol)
   Genes: WP_015841285.1

157. GTP cyclohydrolase II (25drapp) (GTPCII2), EC 3.5.4.25
   GTP + 3 H2O => 2,5-Diamino-6-(ribosylamino)-4-(3H)-pyrimidinone 5'-phosphate + Formate + 2 H+ + Diphosphate  (cytosol)
   Genes: WP_015840584.1

158. Diaminohydroxyphosphoribosylaminopryrimidine deaminase (25drapp) (DHPPDA2), EC 3.5.4.26
   2,5-Diamino-6-(ribosylamino)-4-(3H)-pyrimidinone 5'-phosphate + H+ + H2O => 5-Amino-6-(5'-phosphoribosylamino)uracil + Ammonium  (cytosol)
   Genes: WP_012773707.1

159. 5-amino-6-(5-phosphoribosylamino)uracil reductase (APRAUR), EC 1.1.1.193
   5-Amino-6-(5'-phosphoribosylamino)uracil + H+ + NADPH => 5-Amino-6-(5'-phosphoribitylamino)uracil + NADP+  (cytosol)
   Genes: WP_012773707.1

160. Pyrimidine phosphatase (PMDPHT), EC 3.1.3.-
   5-Amino-6-(5'-phosphoribitylamino)uracil + H2O => 4-(1-D-Ribitylamino)-5-aminouracil + Phosphate  (cytosol)
   Genes: WP_015841903.1

161. GTP diphosphokinase (GTPDPK), EC 2.7.6.5
   ATP + GTP => AMP + Guanosine 3'-diphosphate 5'-triphosphate + H+  (cytosol)
   Genes: WP_015841535.1

162. Guanosine 3'-diphosphate 5'-triphosphate 3'-diphosphatase (GDPTPDP), EC 3.1.7.2
   Guanosine 3'-diphosphate 5'-triphosphate + H2O => GTP + Diphosphate  (cytosol)
   Genes: WP_015842293.1

163. Guanosine-5'-triphosphate,3'-diphosphate diphosphatase (GTPDPDP), EC 3.6.1.40
   Guanosine 3'-diphosphate 5'-triphosphate + H2O => H+ + Phosphate + Guanosine 3',5'-bis(diphosphate)  (cytosol)
   Genes: WP_015841125.1 or WP_015842108.1

164. Hydroxyethylthiazole kinase (HETZK), EC 2.7.1.50
   4-Methyl-5-(2-hydroxyethyl)-thiazole + ATP => 4-Methyl-5-(2-phosphoethyl)-thiazole + ADP + H+  (cytosol)
   Genes: WP_015841158.1

165. Hydroxymethylpyrimidine kinase (ATP) (HMPK1), EC 2.7.1.49
   4-Amino-5-hydroxymethyl-2-methylpyrimidine + ATP => 4-Amino-2-methyl-5-phosphomethylpyrimidine + ADP + H+  (cytosol)
   Genes: WP_012773472.1 or WP_015840589.1 or WP_015841157.1

166. Isochorismate synthase (ICHORS), EC 5.4.4.2
   Chorismate <=> Isochorismate  (cytosol)
   Genes: WP_012773172.1 or WP_080516290.1

167. Isochorismatase (ICHORT), EC 3.3.2.1
   H2O + Isochorismate => 2,3-Dihydro-2,3-dihydroxybenzoate + Pyruvate  (cytosol)
   Genes: WP_012773174.1

168. Lipoate-ATP adenylate transferase (LIPATPT), EC 2.7.7.63
   ATP + Lipoate => Lipoyl-AMP + Diphosphate  (cytosol)
   Genes: WP_015840676.1

169. Lipoyl-adenylate protein ligase (LIPAMPL)
   Lipoyl-AMP => AMP + Lipoate (protein bound)  (cytosol)
   Genes: WP_015840676.1

170. Lipoyl(octanoyl) transferase (LIPOCT)
   H+ + Octanoyl-ACP (n-C8:0ACP) => Acyl carrier protein + Octanoate (protein bound)  (cytosol)
   Genes: WP_043881898.1

171. 3-methyl-2-oxobutanoate hydroxymethyltransferase (MOHMT), EC 2.1.2.11
   3-Methyl-2-oxobutanoate + H2O + 5,10-Methylenetetrahydrofolate => 2-Dehydropantoate + 5,6,7,8-Tetrahydrofolate  (cytosol)
   Genes: WP_015841286.1

172. 2-dehydropantoate 2-reductase (DPR), EC 1.1.1.169
   2-Dehydropantoate + H+ + NADPH => NADP+ + (R)-Pantoate  (cytosol)
   Genes: WP_015839335.1 or WP_015839741.1 or WP_015842115.1

173. NAD diphosphatase (NADDP), EC 3.6.1.9
   H2O + NAD+ => AMP + 2 H+ + NMN  (cytosol)
   Genes: WP_012772947.1 or WP_043881830.1

174. Nicotinamide-nucleotide adenylyltransferase (NMNAT), EC 2.7.7.18
   ATP + H+ + NMN => NAD+ + Diphosphate  (cytosol)
   Genes: WP_012773159.1 or WP_015839466.1

175. NAD kinase (NADK), EC 2.7.1.23
   ATP + NAD+ => ADP + H+ + NADP+  (cytosol)
   Genes: WP_043881716.1

176. NAD nucleosidase (NADN), EC 3.5.1.-
   H2O + NAD+ => ADPribose + H+ + Nicotinamide  (cytosol)

177. Nicotinamidase (NNAM), EC 3.5.1.19
   H2O + Nicotinamide => Nicotinate + Ammonium  (cytosol)
   Genes: WP_015840202.1 or WP_015840740.1

178. Nicotinic acid mononucleotide pyrophosphorylase (NAMNPP), EC 6.3.4.21
   ATP + H2O + Nicotinate + 5-Phospho-alpha-D-ribose 1-diphosphate => ADP + Nicotinate D-ribonucleotide + Phosphate + Diphosphate  (cytosol)
   Genes: WP_015840034.1

179. NAD synthase (nh3) (NADS1), EC 6.3.1.5
   ATP + Deamino-NAD+ + Ammonium => AMP + H+ + NAD+ + Diphosphate  (cytosol)
   Genes: WP_015840138.1

180. Nmn hydrolysis (NMNR), EC 3.1.3.5
   H2O + NMN => Phosphate + N Ribosylnicotinamide C11H15N2O5  (extracellular space)
   Genes: WP_015841510.1 or WP_015841518.1

181. Octanoate non-lipoylated apo domain ligase (OCTNLL)
   ATP + H+ + Octanoate (n-C8:0) => AMP + Octanoate (protein bound) + Diphosphate  (cytosol)
   Genes: WP_015840676.1

182. Pyridoxamine kinase (PYDAMK), EC 2.7.1.35
   ATP + Pyridoxamine => ADP + H+ + Pyridoxamine 5'-phosphate  (cytosol)
   Genes: WP_015840589.1

183. Ribosylnicotinamide kinase (RNMK), EC 2.7.1.22
   ATP + N Ribosylnicotinamide C11H15N2O5 => ADP + H+ + NMN  (cytosol)
   Genes: WP_012773159.1 or WP_012773532.1

184. Thiamine kinase (TMK), EC 2.7.1.89
   ATP + Thiamin => ADP + H+ + Thiamin monophosphate  (cytosol)
   Genes: WP_015840700.1

185. Tyrosine lyase (TYRL), EC 4.1.99.19
   S-Adenosyl-L-methionine + NADPH + L-Tyrosine => P-Cresol + 5'-Deoxyadenosine + Dehydroglycine + H+ + L-Methionine + NADP+  (cytosol)
   Genes: WP_012772942.1

Genes: WP_012772759.1, WP_015840113.1, WP_015842044.1, WP_015841797.1, WP_015841796.1, WP_015841267.1, WP_015840709.1, WP_015840710.1, WP_015840166.1, WP_015841954.1, WP_010280106.1, WP_015842148.1, rraA, WP_015840265.1, WP_012772945.1, WP_012773707.1, WP_015841288.1, WP_043881763.1, WP_015841249.1, WP_015839759.1, WP_015842310.1, WP_015842311.1, WP_015839774.1, WP_015840245.1, WP_015840348.1, WP_012773218.1, WP_043881742.1, WP_071820992.1, WP_012773454.1, WP_015840947.1, WP_015841594.1, WP_015842304.1, WP_012773476.1, WP_043881705.1, WP_012773173.1, WP_015840494.1, WP_015841772.1, WP_015840989.1, WP_012772903.1, WP_015839401.1, WP_015839524.1, WP_015841556.1, WP_012773270.1, WP_012773713.1, WP_015839988.1, WP_015841781.1, WP_012773594.1, WP_015842059.1, nudB, WP_015841717.1, WP_015841714.1, WP_015842217.1, WP_015839335.1, WP_015839741.1, WP_015842115.1, WP_012773633.1, WP_012773712.1, WP_015842242.1, WP_015840199.1, WP_015841831.1, WP_012773169.1, WP_015841158.1, WP_015842138.1, WP_015841510.1, WP_015841511.1, WP_015839927.1, WP_015839372.1, WP_015841572.1, WP_015841785.1, WP_012773244.1, WP_015841272.1, WP_015841535.1, WP_015842293.1, WP_015841367.1, WP_015840346.1, WP_015841255.1, WP_015841283.1, WP_015842270.1, WP_012772805.1, gshB, WP_005967317.1, WP_015840584.1, WP_015841125.1, WP_015842108.1, WP_012773219.1, WP_005976015.1, WP_015842075.1, WP_012773472.1, WP_015840589.1, WP_015841157.1, WP_015841285.1, iscU, WP_015841205.1, WP_015842072.1, WP_015841204.1, WP_012773172.1, WP_080516290.1, WP_012773174.1, WP_015839816.1, WP_015840974.1, WP_015840676.1, WP_043881898.1, WP_015839461.1, WP_015841191.1, WP_012773344.1, WP_015839487.1, WP_015841498.1, WP_015841499.1, moaD, WP_015841286.1, WP_015839782.1, WP_015841792.1, WP_015839784.1, WP_015839758.1, WP_012772947.1, WP_043881830.1, WP_043881716.1, WP_015840138.1, WP_015840034.1, WP_012773159.1, WP_015839466.1, WP_015841518.1, WP_015840202.1, WP_015840740.1, WP_015841709.1, WP_015839735.1, WP_012773262.1, WP_015839985.1, WP_015840984.1, WP_015842139.1, WP_015842146.1, WP_015839399.1, WP_015841287.1, WP_015840591.1, WP_015841853.1, WP_012773448.1, WP_015841241.1, WP_015841765.1, WP_015839553.1, WP_015840994.1, WP_015841903.1, WP_012772929.1, WP_015842141.1, WP_043882003.1, WP_015840344.1, WP_015842132.1, WP_015842186.1, WP_015842056.1, WP_015839531.1, WP_015840603.1, WP_012773708.1, WP_012773532.1, WP_010276389.1, WP_015840657.1, WP_015840658.1, WP_015840659.1, WP_015840660.1, WP_015840661.1, WP_012773175.1, WP_015839926.1, WP_015841508.1, WP_015841970.1, WP_015839403.1, WP_015839402.1, WP_015840446.1, WP_012773710.1, WP_012772941.1, WP_012772942.1, WP_012772943.1, WP_012773715.1, WP_015839334.1, WP_010285513.1, WP_012773613.1, WP_015840700.1, WP_012772944.1, WP_012773634.1, WP_015842077.1, WP_015842076.1, WP_012772948.1